# Pantothenate and CoA biosynthesis - Pseudoalteromonas viridis
KEGG pathway pvb00770
Organism: Pseudoalteromonas viridis (Prokaryotes > Bacteria > other Gammaproteobacteria > Pseudoalteromonas)
Projected from a reference pathway through KEGG orthologs, so not all of it need apply to this organism.
Class: Metabolism > Metabolism of cofactors and vitamins

[Coenzyme A biosynthesis, pantothenate => CoA (module M00120, complete in this genome)]
1. Pantothenate => D-4'-Phosphopantothenate. ATP + Pantothenate <=> ADP + D-4'-Phosphopantothenate (R03018, EC 2.7.1.33). Catalysed by type III pantothenate kinase: J5X90_04675.
2. D-4'-Phosphopantothenate => (R)-4'-Phosphopantothenoyl-L-cysteine. CTP + D-4'-Phosphopantothenate + L-Cysteine <=> CMP + Diphosphate + (R)-4'-Phosphopantothenoyl-L-cysteine (R04231, EC 6.3.2.5). Catalysed by phosphopantothenoylcysteine decarboxylase / phosphopantothenate---cysteine ligase: coaBC (J5X90_03580).
3. (R)-4'-Phosphopantothenoyl-L-cysteine => Pantetheine 4'-phosphate. (R)-4'-Phosphopantothenoyl-L-cysteine <=> Pantetheine 4'-phosphate + CO2 (R03269, EC 4.1.1.36). Catalysed by phosphopantothenoylcysteine decarboxylase / phosphopantothenate---cysteine ligase: coaBC.
4. Pantetheine 4'-phosphate <=> Dephospho-CoA. ATP + Pantetheine 4'-phosphate <=> Diphosphate + Dephospho-CoA (R03035, EC 2.7.7.3). Catalysed by pantetheine-phosphate adenylyltransferase: coaD (J5X90_08095).
5. Dephospho-CoA => CoA. ATP + Dephospho-CoA <=> ADP + CoA (R00130, EC 2.7.1.24). Catalysed by dephospho-CoA kinase: coaE (J5X90_03110).

[Pantothenate biosynthesis, valine/L-aspartate => pantothenate (module M00119, partly present)]
1. L-Valine <=> 3-Methyl-2-oxobutanoic acid. L-Valine + 2-Oxoglutarate <=> 3-Methyl-2-oxobutanoic acid + L-Glutamate (R01214, EC 2.6.1.42). Catalysed by branched-chain amino acid aminotransferase: J5X90_03945, J5X90_06440.
2. 3-Methyl-2-oxobutanoic acid => 2-Dehydropantoate. 5,10-Methylenetetrahydrofolate + 3-Methyl-2-oxobutanoic acid + H2O <=> Tetrahydrofolate + 2-Dehydropantoate (R01226, EC 2.1.2.11). Catalysed by 3-methyl-2-oxobutanoate hydroxymethyltransferase: panB (J5X90_02735).
3. 2-Dehydropantoate <=> (R)-Pantoate. (R)-Pantoate + NADP+ <=> 2-Dehydropantoate + NADPH + H+ (R02472, EC 1.1.1.169). Catalysed by 2-dehydropantoate 2-reductase: J5X90_08135.
4. New starting compound: L-Aspartate => beta-Alanine. L-Aspartate <=> beta-Alanine + CO2 (R00489, EC 4.1.1.11). Catalysed by aspartate 1-decarboxylase: panP (J5X90_02815).
5. (R)-Pantoate + beta-Alanine => Pantothenate. ATP + (R)-Pantoate + beta-Alanine <=> AMP + Diphosphate + Pantothenate (R02473, EC 6.3.2.1). Catalysed by pantoate--beta-alanine ligase: J5X90_02740.

[Further reactions]
- Pantetheine 4'-phosphate <=> Dephospho-CoA. Dephospho-CoA + H2O <=> Pantetheine 4'-phosphate + AMP (R03036, EC 3.6.1.9). Catalysed by nucleoside triphosphate diphosphatase: mazG (J5X90_10265).
- CoA + Apo-[acyl-carrier protein] => Acyl-carrier protein + Adenosine 3',5'-bisphosphate. CoA + Apo-[acyl-carrier protein] <=> Adenosine 3',5'-bisphosphate + Acyl-carrier protein (R01625, EC 2.7.8.-). Catalysed by 4'-phosphopantetheinyl transferase: J5X90_18265.
- Pyruvate => (S)-2-Acetolactate. (S)-2-Acetolactate + CO2 <=> 2 Pyruvate (R00226, EC 2.2.1.6). Catalysed by acetolactate synthase I/II/III large subunit: J5X90_03955, J5X90_20160; acetolactate synthase I/III small subunit: ilvN (J5X90_20165); acetolactate synthase II small subunit: ilvM (J5X90_03950).
- (S)-2-Acetolactate => (R)-2,3-Dihydroxy-3-methylbutanoate. (R)-2,3-Dihydroxy-3-methylbutanoate + NADP+ <=> (S)-2-Acetolactate + NADPH + H+ (R04439, EC 1.1.1.86). Catalysed by ketol-acid reductoisomerase: ilvC (J5X90_17485).
- (R)-2,3-Dihydroxy-3-methylbutanoate => 3-Methyl-2-oxobutanoic acid. (R)-2,3-Dihydroxy-3-methylbutanoate <=> 3-Methyl-2-oxobutanoic acid + H2O (R04441, EC 4.2.1.9). Catalysed by dihydroxy-acid dehydratase: ilvD (J5X90_03940).
- Pantetheine => Pantetheine 4'-phosphate. ATP + Pantetheine <=> ADP + Pantetheine 4'-phosphate (R02971, EC 2.7.1.33). Catalysed by type III pantothenate kinase: J5X90_04675.
- N-((R)-Pantothenoyl)-L-cysteine => (R)-4'-Phosphopantothenoyl-L-cysteine. ATP + N-((R)-Pantothenoyl)-L-cysteine <=> ADP + (R)-4'-Phosphopantothenoyl-L-cysteine (R04391, EC 2.7.1.33). Catalysed by type III pantothenate kinase: J5X90_04675.

[Compounds on the reference map, across all species]
CoA; Pyruvate; L-Aspartate; Adenosine 3',5'-bisphosphate; L-Cysteine; beta-Alanine; Uracil; 3-Methyl-2-oxobutanoic acid; L-Valine; Acyl-carrier protein; 5,6-Dihydrouracil; (R)-Pantoate; Spermine; Pantetheine; Pantothenate; Dephospho-CoA; 2-Dehydropantoate; (R)-4-Dehydropantoate; (R)-3,3-Dimethylmalate; Pantetheine 4'-phosphate; 3-Ureidopropionate; D-4'-Phosphopantothenate; Apo-[acyl-carrier protein]; N-((R)-Pantothenoyl)-L-cysteine; (R)-2,3-Dihydroxy-3-methylbutanoate; (R)-4'-Phosphopantothenoyl-L-cysteine; 3-Aminopropanal; Pantothenol; (S)-2-Acetolactate; (R)-4-Phosphopantoate

[Modules complete in this genome]
- Valine/isoleucine biosynthesis, pyruvate => valine / 2-oxobutanoate => isoleucine (M00019)
- Coenzyme A biosynthesis, pantothenate => CoA (M00120)

[Related pathways]
- Glycolysis / Gluconeogenesis; Pyrimidine metabolism; Alanine, aspartate and glutamate metabolism; Cysteine and methionine metabolism; Arginine and proline metabolism; beta-Alanine metabolism; Propanoate metabolism
